EMBL GEMs Polaribacter irgensii 23 P: Vitamins and Cofactor Biosynthesis
Organism: Polaribacter irgensii 23 P
6 reactions and 4 genes.
The model file names no subsystems; reactions are grouped by the subsystem or pathway that their identifiers have in BiGG, VMH, KEGG or MetaCyc, so a group may be only a fragment of its pathway.

1. Acyl Carrier Protein Synthase, EC 3.6.1.-
   CoA + H2O → 2 H+ + Pantetheine 4'-phosphate + Adenosine 3',5'-bisphosphate  (cytosol)
   Genes: WP_004570712.1

2. Oxygen Independent coproporphyrinogen-III oxidase
   2 S-Adenosyl-L-methionine + Coproporphyrinogen III + 2 NADPH + 2 Ferredoxin (oxidized form 4:2) → 2 CO2 + 2 5'-Deoxyadenosine + 2 H+ + 2 L-Methionine + 2 NADP+ + Protoporphyrinogen IX + 2 Ferredoxin (reduced form 4:2)  (cytosol)
   Genes: WP_004568932.1

3. Hydroxymethylpyrimidine kinase (CTP)
   4-Amino-5-hydroxymethyl-2-methylpyrimidine + CTP → 4-Amino-2-methyl-5-phosphomethylpyrimidine + CDP + H+  (cytosol)
   Genes: WP_004570247.1

4. Hydroxymethylpyrimidine kinase (UTP)
   4-Amino-5-hydroxymethyl-2-methylpyrimidine + UTP → 4-Amino-2-methyl-5-phosphomethylpyrimidine + H+ + UDP  (cytosol)
   Genes: WP_004570247.1

5. Hydroxymethylpyrimidine kinase (GTP)
   4-Amino-5-hydroxymethyl-2-methylpyrimidine + GTP → 4-Amino-2-methyl-5-phosphomethylpyrimidine + GDP + H+  (cytosol)
   Genes: WP_004570247.1

6. Phosphopantothenate-cysteine ligase, EC 6.3.2.5
   D-4'-Phosphopantothenate + CTP + L-Cysteine → N-((R)-4-Phosphopantothenoyl)-L-cysteine + CDP + H+ + Phosphate  (cytosol)
   Genes: WP_004571117.1

Genes: WP_004570712.1, WP_004568932.1, WP_004570247.1, WP_004571117.1